Organism: Comamonas kerstersii. Proteins placed by automatic annotation (unreviewed entries).

Sub-pathway: chorismate from D-erythrose 4-phosphate and phosphoenolpyruvate
Step 1 of 7: 3-deoxy-7-phosphoheptulonate synthase (EC 2.5.1.54). Genes: AS359_13050 (A0A0W7YXE8), AS359_02670 (A0A0W7YZU4)
  D-erythrose 4-phosphate + phosphoenolpyruvate + H2O = 7-phospho-2-dehydro-3-deoxy-D-arabino-heptonate + phosphate [RHEA:14717]
Step 2 of 7: 3-dehydroquinate synthase (EC 4.2.3.4). Genes: aroB (AS359_03695, A0A0W7YZK7)
  7-phospho-2-dehydro-3-deoxy-D-arabino-heptonate = 3-dehydroquinate + phosphate [RHEA:21968]
Step 3 of 7: 3-dehydroquinate dehydratase (EC 4.2.1.10). Genes: aroQ (AS359_07245, A0A0W7Z3N4)
  3-dehydroquinate = 3-dehydroshikimate + H2O [RHEA:21096]
Step 4 of 7: shikimate dehydrogenase (NADP(+)) (EC 1.1.1.25). Genes: aroE (AS359_13015, A0A0W7YXT8)
  shikimate + NADP(+) = 3-dehydroshikimate + NADPH + H(+) [RHEA:17737]
Step 5 of 7: shikimate kinase (EC 2.7.1.71). Genes: aroK (AS359_03690, A0A0W7Z0B9)
  shikimate + ATP = 3-phosphoshikimate + ADP + H(+) [RHEA:13121]
Step 6 of 7: 3-phosphoshikimate 1-carboxyvinyltransferase (EC 2.5.1.19). Genes: cmk (AS359_04610, A0A0W7YSF6)
  3-phosphoshikimate + phosphoenolpyruvate = 5-O-(1-carboxyvinyl)-3-phosphoshikimate + phosphate [RHEA:21256]
Step 7 of 7: chorismate synthase (EC 4.2.3.5). Genes: aroC (AS359_09765, A0A0W7Z0Y1)
  5-O-(1-carboxyvinyl)-3-phosphoshikimate = chorismate + phosphate [RHEA:21020]

Pathway: chorismate biosynthesis (metabolic intermediate biosynthesis) in Comamonas kerstersii.
